# Vancomycin resistance - Aeromicrobium wangtongii
KEGG pathway awn01502
Organism: Aeromicrobium wangtongii (Prokaryotes > Bacteria > Actinomycetota > Aeromicrobium)
Derived from the reference map by orthology, which does not show that the pathway is active here.
Class: Human Diseases > Drug resistance: antimicrobial

Genes
* mraY (NQV15_06925): phospho-N-acetylmuramoyl-pentapeptide-transferase [K01000; EC 2.7.8.13]
* alr (NQV15_14885): alanine racemase [K01775; EC 5.1.1.1]
* NQV15_06025: D-alanine--D-alanine ligase [K01921; EC 6.3.2.4]
* NQV15_06920: UDP-N-acetylmuramoyl-tripeptide--D-alanyl-D-alanine ligase [K01929; EC 6.3.2.10]
* murG (NQV15_06940): undecaprenyldiphospho-muramoylpentapeptide beta-N-acetylglucosaminyltransferase [K02563; EC 2.4.1.227]
